Organism: Psychrobacter nivimaris. Proteins placed by automatic annotation (unreviewed entries).

Sub-pathway: glycine from L-threonine
Step 1 of 2: L-threonine 3-dehydrogenase (EC 1.1.1.103). Genes: tdh (FQV37_2335, A0A6N7C300)
  L-threonine + NAD(+) = (2S)-2-amino-3-oxobutanoate + NADH + H(+) [RHEA:13161]
Step 2 of 2: glycine C-acetyltransferase (EC 2.3.1.29). Genes: kbl (FQV37_2336, A0A6N7C1I6)
  glycine + acetyl-CoA = (2S)-2-amino-3-oxobutanoate + CoA [RHEA:20736]

Pathway: L-threonine degradation via oxydo-reductase pathway (amino-acid degradation) in Psychrobacter nivimaris.
